Organism: Faucicola atlantae. Proteins placed by automatic annotation (unreviewed entries).

Sub-pathway: UDP-N-acetyl-alpha-D-glucosamine from N-acetyl-alpha-D-glucosamine 1-phosphate
Step 1 of 1: UDP-N-acetylglucosamine diphosphorylase (EC 2.7.7.23); glucosamine-1-phosphate N-acetyltransferase (EC 2.3.1.157). Genes: glmU (A9306_07895, A0A1B8QEN2)
  N-acetyl-alpha-D-glucosamine 1-phosphate + UTP + H(+) = UDP-N-acetyl-alpha-D-glucosamine + diphosphate [RHEA:13509]
  alpha-D-glucosamine 1-phosphate + acetyl-CoA = N-acetyl-alpha-D-glucosamine 1-phosphate + CoA + H(+) [RHEA:13725]

Pathway: UDP-N-acetyl-alpha-D-glucosamine biosynthesis (nucleotide-sugar biosynthesis) in Faucicola atlantae.
